Roseimaritima multifibrata FF011L
=================================

Carbohydrate-active enzymes of this genome, by CAZy family (locus or protein name [GenBank protein]).
Taxonomy ID: 1930274
Lineage: cellular organisms; Bacteria; Pseudomonadati; PVC group; Planctomycetota; Planctomycetia; Pirellulales; Pirellulaceae; Roseimaritima
Glycoside Hydrolases (GH) in 39 proteins; GlycosylTransferases (GT) in 68 proteins; Polysaccharide Lyases (PL) in 9 proteins; Carbohydrate Esterases (CE) in 15 proteins; Carbohydrate-Binding Modules (CBM) in 11 proteins

GH2
  FF011L_00600 (LacZ) [QDS91331.1]
GH5
  FF011L_28880 [QDS94110.1]
GH13
  FF011L_55400 (AmS) [QDS96727.1]
  FF011L_42470 (TreZ) [QDS95451.1]
GH33
  FF011L_31330 [QDS94354.1]
  FF011L_05180 (NedA) [QDS91783.1]
  FF011L_25680 [QDS93795.1]
GH57
  FF011L_10450 (AmyA) [QDS92303.1]
GH77
  FF011L_38530 (MalQ) [QDS95069.1]
GH97
  FF011L_05800 [QDS91844.1]
GH130
  FF011L_30630 (fragment) [QDS94284.1]
GH136
  FF011L_34800 [QDS94700.1]
GH140
  FF011L_11060 [QDS92363.1]
GH141
  FF011L_05130 [QDS91778.1]
  FF011L_29980 [QDS94219.1]
GH163
  FF011L_31460 [QDS94367.1]
GH165
  FF011L_02980 [QDS91568.1]
  FF011L_23760 [QDS93603.1]
GH168
  FF011L_30490 [QDS94270.1]
  FF011L_29990 [QDS94220.1]
GH171
  FF011L_23830 [QDS93610.1]
GH177
  FF011L_07740 (Iolg_4) [QDS92038.1]
  FF011L_03740 (Iolg_1) [QDS91643.1]
  FF011L_08360 (Pht4) [QDS92100.1]
GHnc
  FF011L_02670 [QDS91537.1]
  FF011L_27180 [QDS93941.1]
  FF011L_15460 [QDS92797.1]
  FF011L_27170 [QDS93940.1]
  FF011L_27760 [QDS93999.1]
  FF011L_49370 [QDS96130.1]
  FF011L_13460 [QDS92599.1]
  FF011L_30000 [QDS94221.1]
GT1
  FF011L_07120 [QDS91976.1]
GT2
  FF011L_34990 [QDS94719.1]
  FF011L_51550 (PglI) [QDS96347.1]
  FF011L_14970 (Arnc_1) [QDS92748.1]
  FF011L_47760 [QDS95972.1]
  FF011L_51650 (Epse_6) [QDS96357.1]
  FF011L_43940 (Arnc_2) [QDS95596.1]
  FF011L_04580 (Epsh_1) [QDS91725.1]
  FF011L_01760 [QDS91446.1]
  FF011L_48810 (WbbL) [QDS96077.1]
  FF011L_13270 (Epse_2) [QDS92580.1]
  FF011L_48850 [QDS96081.1]
  FF011L_26320 (PimF) [QDS93857.1]
  FF011L_19510 [QDS93190.1]
  FF011L_10230 (fragment) [QDS92281.1]
  FF011L_04560 [QDS91723.1]
  FF011L_28430 [QDS94065.1]
  FF011L_32900 [QDS94511.1]
  FF011L_48950 (IcaA) [QDS96090.1]
  FF011L_10660 (CrtQ) [QDS92324.1]
  FF011L_51560 (Epsh_2) [QDS96348.1]
  FF011L_34070 (EpsJ) [QDS94627.1]
  FF011L_03600 [QDS91629.1]
GT2+GT83
  FF011L_02270 (Arnt_1) [QDS91497.1]
GT4
  FF011L_09750 [QDS92238.1]
  FF011L_11420 (CotsA) [QDS92399.1]
  FF011L_09480 [QDS92211.1]
  FF011L_09740 (Kanf_1) [QDS92237.1]
  FF011L_46110 (NeoD) [QDS95810.1]
  FF011L_48880 (Kane_1) [QDS96084.1]
  FF011L_51480 (Kanf_2) [QDS96340.1]
  FF011L_55410 (MfpsA) [QDS96728.1]
  FF011L_25260 (PglJ) [QDS93753.1]
  FF011L_51570 (Pimb_4) [QDS96349.1]
  FF011L_39350 (GumH) [QDS95148.1]
  FF011L_18050 (Pimb_2) [QDS93050.1]
  FF011L_46150 [QDS95814.1]
  FF011L_08440 (Pimb_1) [QDS92108.1]
  FF011L_51540 (Pimb_3) [QDS96346.1]
  FF011L_44010 [QDS95603.1]
  FF011L_51760 (MshA) [QDS96368.1]
  FF011L_23550 (PglH) [QDS93582.1]
  FF011L_41650 (Glga_2) [QDS95369.1]
  FF011L_28270 (Epsf_3) [QDS94050.1]
  FF011L_13280 [QDS92581.1]
  FF011L_51750 (EpsD) [QDS96367.1]
  FF011L_51590 (Kane_2) [QDS96351.1]
GT5
  FF011L_10430 (Glga_1) [QDS92301.1]
GT9
  FF011L_19130 (RfaQ) [QDS93157.1]
GT11
  FF011L_08540 [QDS92118.1]
GT19
  FF011L_07130 [QDS91977.1]
GT25
  FF011L_31940 (fragment) [QDS94415.1]
GT26
  FF011L_48730 (Taga_3) [QDS96069.1]
  FF011L_44030 (Taga_2) [QDS95605.1]
  FF011L_28810 (Taga_1) [QDS94103.1]
GT30
  FF011L_20910 (WaaA) [QDS93328.1]
GT35
  FF011L_27470 (Malp_1) [QDS93970.1]
  FF011L_38520 (Malp_2) [QDS95068.1]
GT121
  FF011L_54990 [QDS96687.1]
  FF011L_50690 [QDS96261.1]
  FF011L_40390 [QDS95246.1]
  FF011L_51510 [QDS96343.1]
GTnc
  FF011L_51490 (TuaH) [QDS96341.1]
  FF011L_34110 [QDS94631.1]
  FF011L_34080 [QDS94628.1]
  FF011L_01750 [QDS91445.1]
  FF011L_51330 [QDS96325.1]
PL1
  FF011L_22720 (PelA) [QDS93502.1]
PL6
  FF011L_35080 (CslB) (fragment) [QDS94727.1]
PL7
  FF011L_41140 (AlyA) [QDS95320.1]
PL10
  FF011L_24690 [QDS93696.1]
  FF011L_39200 [QDS95133.1]
PL12
  FF011L_46160 (HepC) [QDS95815.1]
PL14
  FF011L_48540 [QDS96050.1]
PL43
  FF011L_26000 [QDS93827.1]
PLnc
  FF011L_32180 [QDS94439.1]
CE6+GH33
  FF011L_41190 (Axe1-6a_1) [QDS95325.1]
CE7
  FF011L_32440 (Axe7A) [QDS94465.1]
CE9
  FF011L_02180 (Naga_1) [QDS91488.1]
  FF011L_52150 (Naga_3) (fragment) [QDS96405.1]
CE11
  FF011L_20770 (LpxC) [QDS93314.1]
CE12
  FF011L_44920 (RhgT) [QDS95692.1]
CE14
  FF011L_40820 [QDS95289.1]
CE15
  FF011L_36580 [QDS94876.1]
  FF011L_18640 [QDS93109.1]
  FF011L_30040 [QDS94225.1]
CE19
  FF011L_06570 [QDS91921.1]
  FF011L_33660 (fragment) [QDS94587.1]
CE20
  FF011L_53140 [QDS96502.1]
CEnc
  FF011L_30580 [QDS94279.1]
  FF011L_41170 [QDS95323.1]
CBM32
  FF011L_50320 [QDS96224.1]
  FF011L_05110 [QDS91776.1]
CBM47
  FF011L_13940 [QDS92647.1]
CBM48+GH13
  FF011L_32370 (Glgx_3) [QDS94458.1]
  FF011L_14370 (Glgb_1) [QDS92689.1]
  FF011L_45590 (Glgb_2) [QDS95759.1]
  FF011L_27500 (Glgx_1) [QDS93973.1]
  FF011L_31150 (Glgx_2) [QDS94336.1]
CBM60+CBM60+CBM60
  FF011L_51180 (Ylii_2) [QDS96310.1]
CBM67+GH78
  FF011L_37820 [QDS94998.1]
CBMnc
  FF011L_28650 [QDS94087.1]